EMBL GEMs Kordia jejudonensis SSK3 3: 4 hydroxyphenylacetate catabolism
Organism: Kordia jejudonensis SSK3 3
5 reactions and 2 genes.
The model file names no subsystems; reactions are grouped by the subsystem or pathway that their identifiers have in BiGG, VMH, KEGG or MetaCyc, so a group may be only a fragment of its pathway.

1. 4 hydroxyphenylacetate 3 monooxygenase FADH2, EC 1.14.14.9
   FADH2 + O2 + 4-Hydroxyphenylacetate → FAD + H2O + 3-4-Dihydroxyphenylacetate  (cytosol)

2. 3 4 dihydroxyphenylacetate 2 3 dioxygenase, EC 1.13.11.15
   O2 + 3-4-Dihydroxyphenylacetate → H+ + 2-Hydroxy-5-carboxymethylmuconate-Semialdehyde  (cytosol)

3. 4 carboxy 2 hydroxymuconate 6 semialdehyde dehydrogenase, EC 1.2.1.60
   H2O + NAD+ + 2-Hydroxy-5-carboxymethylmuconate-Semialdehyde → 2 H+ + NADH + 5-Carboxymethyl-2-hydroxymuconate  (cytosol)
   Genes: WP_046757302.1

4. 5 carboxymethyl 2 hydroxymuconate delta isomerase, EC 5.3.3.10
   5-Carboxymethyl-2-hydroxymuconate → 5-Carboxy-2-oxohept-3-enedioate  (cytosol)

5. 5 carboxy 2 oxohept 3 enedioate decarboxylation
   H+ + 5-Carboxy-2-oxohept-3-enedioate → CO2 + 2-Hydroxyhepta-2-4-dienedioate  (cytosol)
   Genes: WP_046757457.1